Organism: Tripterygium wilfordii
Source: MapMan bin assignment (PLAZA 5.0)

Genes assigned to this bin (1):
- TWI31G0374

MapMan bin: Coenzyme metabolism > iron-sulfur cluster assembly machinery > mitochondrial ISC system > export machinery > transport protein (ATM)
Identifier: 7.11.2.3.1
Parent bin: Coenzyme metabolism > iron-sulfur cluster assembly machinery > mitochondrial ISC system > export machinery
